A KEGG organism pathway
Organism: Psychromonas ingrahamii (Prokaryotes > Bacteria > other Gammaproteobacteria > Psychromonas)
Genes are placed on KEGG's reference pathway by orthology. The organism may not use every step.

[Reactions]
  Trinitrotoluene => 4-Hydroxylamino-2,6-dinitrotoluene. Trinitrotoluene + 2 NADPH + 2 H+ <=> 4-Hydroxylamino-2,6-dinitrotoluene + 2 NADP+ + H2O (R08014, EC 1.-.-.-). Catalysed by N-ethylmaleimide reductase: Ping_3087.
  Trinitrotoluene => 4-Hydroxylamino-2,6-dinitrotoluene. Trinitrotoluene + 2 NADH + 2 H+ <=> 4-Hydroxylamino-2,6-dinitrotoluene + 2 NAD+ + H2O (R08017, EC 1.-.-.-). Catalysed by N-ethylmaleimide reductase: Ping_3087.
  Trinitrotoluene => 2-Hydroxylamino-4,6-dinitrotoluene. Trinitrotoluene + 2 NADH + 2 H+ <=> 2-Hydroxylamino-4,6-dinitrotoluene + 2 NAD+ + H2O (R08042, EC 1.-.-.-). Catalysed by N-ethylmaleimide reductase: Ping_3087.

This pathway is Nitrotoluene degradation - Psychromonas ingrahamii.
KEGG pathway pin00633
Class: Metabolism > Xenobiotics biodegradation and metabolism
